Carbon fixation pathways in prokaryotes - Helicobacter gastrocanis
KEGG pathway hgs00720
Organism: Helicobacter gastrocanis (Prokaryotes > Bacteria > Campylobacterota > Helicobacter)
The steps and any description are KEGG's general ones. This genome's genes are matched to them by orthology.
Only part of this genome's gene assignments is listed here.
Class: Metabolism > Energy metabolism

Phosphate acetyltransferase-acetate kinase pathway, acetyl-CoA => acetate (module M00579, complete in this genome)
1. Acetyl-CoA <=> Acetyl phosphate. Acetyl-CoA + Orthophosphate <=> CoA + Acetyl phosphate (R00230, EC 2.3.1.8). Catalysed by phosphate acetyltransferase: pta (NHP190003_05050).
2. Acetyl phosphate <=> Acetate. ATP + Acetate <=> ADP + Acetyl phosphate (R00315, EC 2.7.2.1). Catalysed by acetate kinase: NHP190003_05040.

Further reactions
  Acetyl-CoA => Malonyl-CoA. ATP + Acetyl-CoA + HCO3- <=> ADP + Orthophosphate + Malonyl-CoA (R00742, EC 6.4.1.2). Catalysed by acetyl-CoA carboxylase, biotin carboxylase subunit: accC_1 (NHP190003_04870), accC_2 (NHP190003_15150); acetyl-CoA carboxylase carboxyl transferase subunit beta: accD (NHP190003_11820); acetyl-CoA carboxylase biotin carboxyl carrier protein: accB (NHP190003_15160).
  Succinate <=> Fumarate. Quinone + Succinate <=> Hydroquinone + Fumarate (R02164, EC 1.3.5.1). Catalysed by succinate dehydrogenase iron-sulfur subunit: frdB (NHP190003_03220); succinate dehydrogenase subunit C: frdC (NHP190003_03200).
  Fumarate <=> (S)-Malate. (S)-Malate <=> Fumarate + H2O (R01082, EC 4.2.1.2). Catalysed by fumarate hydratase, class II: fumC (NHP190003_10800).
  Acetoacetyl-CoA => Acetyl-CoA. 2 Acetyl-CoA <=> CoA + Acetoacetyl-CoA (R00238, EC 2.3.1.9). Catalysed by acetyl-CoA C-acetyltransferase: fadA (NHP190003_03520).
  Acetyl-CoA => Pyruvate. 2 Reduced ferredoxin + Acetyl-CoA + CO2 + 2 H+ <=> 2 Oxidized ferredoxin + Pyruvate + CoA (R01196, EC 1.2.7.1, 1.2.7.11). Catalysed by pyruvate ferredoxin oxidoreductase delta subunit: porD (NHP190003_04000); 2-oxoglutarate/2-oxoacid ferredoxin oxidoreductase subunit alpha: oorA (NHP190003_08490); 2-oxoglutarate/2-oxoacid ferredoxin oxidoreductase subunit beta: oorB (NHP190003_08480).
  Acetyl-CoA => Pyruvate. Pyruvate + CoA + Oxidized flavodoxin <=> Acetyl-CoA + CO2 + Reduced flavodoxin (R10866, EC 1.2.8.1). Catalysed by pyruvate synthase (flavodoxin) subunit B: porB (NHP190003_03980); pyruvate synthase (flavodoxin) subunit C: porG (NHP190003_04010); pyruvate synthase (flavodoxin) subunit D: porD.
  Phosphoenolpyruvate => Oxaloacetate. Orthophosphate + Oxaloacetate <=> H2O + Phosphoenolpyruvate + CO2 (R00345, EC 4.1.1.31). Catalysed by phosphoenolpyruvate carboxylase: ppc (NHP190003_06340).
  Succinyl-CoA => 2-Oxoglutarate. 2 Reduced ferredoxin + Succinyl-CoA + CO2 + 2 H+ <=> 2 Oxidized ferredoxin + 2-Oxoglutarate + CoA (R01197, EC 1.2.7.11, 1.2.7.3). Catalysed by 2-oxoglutarate/2-oxoacid ferredoxin oxidoreductase subunit alpha: oorA; 2-oxoglutarate/2-oxoacid ferredoxin oxidoreductase subunit beta: oorB; 2-oxoglutarate ferredoxin oxidoreductase subunit delta: oorD (NHP190003_08500); 2-oxoglutarate ferredoxin oxidoreductase subunit gamma: oorC (NHP190003_08470).
  2-Oxoglutarate => Isocitrate. Isocitrate + NADP+ <=> 2-Oxoglutarate + CO2 + NADPH + H+ (R00267, EC 1.1.1.42). Catalysed by isocitrate dehydrogenase: icd (NHP190003_06830).
  Isocitrate => cis-Aconitate. Isocitrate <=> cis-Aconitate + H2O (R01900, EC 4.2.1.3). Catalysed by aconitate hydratase 2 / 2-methylisocitrate dehydratase: acnB (NHP190003_04670).
  cis-Aconitate => Citrate. Citrate <=> cis-Aconitate + H2O (R01325, EC 4.2.1.3). Catalysed by aconitate hydratase 2 / 2-methylisocitrate dehydratase: acnB.
  10-Formyltetrahydrofolate => 5,10-Methenyltetrahydrofolate. 5,10-Methenyltetrahydrofolate + H2O <=> 10-Formyltetrahydrofolate + H+ (R01655, EC 3.5.4.9). Catalysed by methylenetetrahydrofolate dehydrogenase (NADP+) / methenyltetrahydrofolate cyclohydrolase: folD (NHP190003_02290).
  5,10-Methenyltetrahydrofolate => 5,10-Methylenetetrahydrofolate. 5,10-Methylenetetrahydrofolate + NADP+ <=> 5,10-Methenyltetrahydrofolate + NADPH (R01220, EC 1.5.1.5). Catalysed by methylenetetrahydrofolate dehydrogenase (NADP+) / methenyltetrahydrofolate cyclohydrolase: folD.

Modules complete in this genome
  Phosphate acetyltransferase-acetate kinase pathway, acetyl-CoA => acetate (M00579)
